# Biosynthesis of siderophore group nonribosomal peptides - Escherichia coli BL21(DE3)
KEGG pathway ebl01053
Organism: Escherichia coli BL21(DE3) (Prokaryotes > Bacteria > Enterobacteria > Escherichia)
Derived from the reference map by orthology, which does not show that the pathway is active here.
Class: Metabolism > Metabolism of terpenoids and polyketides

Reactions
  Chorismate <=> Isochorismate (R01717, EC 5.4.4.2). Catalysed by isochorismate synthase: entC (ECD_00560); menaquinone-specific isochorismate synthase: menF (ECD_02192).
  Isochorismate => (2S,3S)-2,3-Dihydro-2,3-dihydroxybenzoate. Isochorismate + H2O <=> (2S,3S)-2,3-Dihydro-2,3-dihydroxybenzoate + Pyruvate (R03037, EC 3.3.2.1). Catalysed by bifunctional isochorismate lyase / aryl carrier protein: entB (ECD_00562).
  (2S,3S)-2,3-Dihydro-2,3-dihydroxybenzoate => 2,3-Dihydroxybenzoate. (2S,3S)-2,3-Dihydro-2,3-dihydroxybenzoate + NAD+ <=> 2,3-Dihydroxybenzoate + NADH + H+ (R01505, EC 1.3.1.28). Catalysed by 2,3-dihydro-2,3-dihydroxybenzoate dehydrogenase: entA (ECD_00563).
  2,3-Dihydroxybenzoate => Enterochelin. 6 ATP + 3 2,3-Dihydroxybenzoate + 3 L-Serine <=> Enterochelin + 6 AMP + 6 Diphosphate (R07644, EC 6.3.2.14). Catalysed by bifunctional isochorismate lyase / aryl carrier protein: entB; enterobactin synthetase component D / holo-[acyl-carrier protein] synthase: entD (ECD_00549); 2,3-dihydroxybenzoate---[aryl-carrier protein] ligase: entE (ECD_00561); L-serine---[L-seryl-carrier protein] ligase: entF (ECD_00553).

Other genes on the map
  entH (ECD_00564): proofreading thioesterase EntH [K24147]
